Carbohydrate metabolism > trehalose metabolism > trehalose-6-phosphate phosphatase
Pisum sativum, MapMan bin assignment (PLAZA 5.0)

Identifier: 3.3.2
Parent bin: Carbohydrate metabolism > trehalose metabolism

Genes assigned to this bin (7):
- Psat5g227480
- Psat4g071040
- Psat5g137840
- Psat7g054440
- Psat7g151280
- Psat2g073600
- Psat5g079240
